Transport, Inner Membrane in Halofilum ochraceum XJ16
Subsystem of EMBL GEMs Halofilum ochraceum XJ16, a genome-scale metabolic model of Halofilum ochraceum XJ16. It holds 96 reactions and 47 genes.
The model file names no subsystems; reactions are grouped by the subsystem or pathway that their identifiers have in BiGG, VMH, KEGG or MetaCyc, so a group may be only a fragment of its pathway.

reaction | equation | compartment | EC | gene rule | PMID
2AGPE160tipp: 2-Acyl-sn-glycero-3-phosphoethanolamine (n-C16:0) transporter via facilitated diffusion (periplasm) | 2-Acyl-sn-glycero-3-phosphoethanolamine (n-C16:0) [periplasm] → 2-Acyl-sn-glycero-3-phosphoethanolamine (n-C16:0) [cytosol] | several | - | - | -
2AGPE180tipp: 2-Acyl-sn-glycero-3-phosphoethanolamine (n-C18:0) transporter via facilitated diffusion (periplasm) | 2-Acyl-sn-glycero-3-phosphoethanolamine (n-C18:0) [periplasm] → 2-Acyl-sn-glycero-3-phosphoethanolamine (n-C18:0) [cytosol] | several | - | - | -
2PGt6pp: D Glycerate 2 phosphate phosphate antiporter periplasm | Phosphate [cytosol] + D-Glycerate 2-phosphate [periplasm] → D-Glycerate 2-phosphate [cytosol] + Phosphate [periplasm] | several | - | - | -
3PGt6pp: 3 Phospho D glycerate phosphate antiporter periplasm | Phosphate [cytosol] + 3-Phospho-D-glycerate [periplasm] → 3-Phospho-D-glycerate [cytosol] + Phosphate [periplasm] | several | - | - | -
4HBALDt2pp: 4-hydroxybenzoaldehyde transport in via proton symport  (periplasm) | H+ [periplasm] + 4-Hydroxybenzaldehyde [periplasm] → H+ [cytosol] + 4-Hydroxybenzaldehyde [cytosol] | several | - | - | -
4HOXPACt2pp: 4 hydroxyphenylacetate transport in via proton symport periplasm | H+ [periplasm] + 4-Hydroxyphenylacetate [periplasm] → H+ [cytosol] + 4-Hydroxyphenylacetate [cytosol] | several | - | WP_070989836.1 | -
4HTHRtrpp: 4-hydroxy-L-threonine transport | H+ [periplasm] + 4-Hydroxy-L-threonine [periplasm] ⇌ 4-Hydroxy-L-threonine [cytosol] + H+ [cytosol] | several | - | - | -
ACONCtupp: Cisaconitate transport periplasm | Cis-Aconitate [periplasm] → Cis-Aconitate [cytosol] | several | - | - | -
ALAabcpp: L-alanine transport via ABC system (periplasm) | ATP [cytosol] + H2O [cytosol] + L-Alanine [periplasm] → ADP [cytosol] + L-Alanine [cytosol] + H+ [cytosol] + Phosphate [cytosol] | several | - | WP_067561018.1 and WP_067561022.1 and WP_067561610.1 and WP_070987713.1 and WP_083330733.1 | -
ALAt4pp: L-alanine transport in via sodium symport (periplasm) | L-Alanine [periplasm] + Sodium [periplasm] → L-Alanine [cytosol] + Sodium [cytosol] | several | - | WP_067560588.1 | -
ARGabcpp: L-arginine transport via ABC system (periplasm) | ATP [cytosol] + H2O [cytosol] + L-Arginine [periplasm] → ADP [cytosol] + L-Arginine [cytosol] + H+ [cytosol] + Phosphate [cytosol] | several | 3.6.3.21 | WP_067561437.1 and WP_067561438.1 and WP_067561439.1 and WP_083330822.1 | -
ARGORNt7pp: Arginine/ornithine antiporter (periplasm) | Ornithine [cytosol] + L-Arginine [periplasm] ⇌ L-Arginine [cytosol] + Ornithine [periplasm] | several | - | - | -
ORNabcpp: Ornithine transport via ABC system (periplasm) | ATP [cytosol] + H2O [cytosol] + Ornithine [periplasm] → ADP [cytosol] + H+ [cytosol] + Ornithine [cytosol] + Phosphate [cytosol] | several | 3.6.3.21 | WP_067561437.1 and WP_067561438.1 and WP_067561439.1 and WP_083330822.1 | -
ASO3t4pp: Arsenite transporter via sodium antiport (periplasm) | Arsenite [cytosol] + Sodium [periplasm] → Sodium [cytosol] + Arsenite [periplasm] | several | - | WP_070988283.1 | -
ASPt2pp: L-aspartate transport in via proton symport (periplasm) | L-Aspartate [periplasm] + H+ [periplasm] → L-Aspartate [cytosol] + H+ [cytosol] | several | - | WP_067564074.1 | -
BTOHt2rpp: Butanol transport via proton symport (periplasm) | H+ [periplasm] + Butanol [periplasm] ⇌ H+ [cytosol] + Butanol [cytosol] | several | - | - | -
BUTt2rpp: Butyrate transport via proton symport, reversible (periplasm) | Butyrate (n-C4:0) [periplasm] + H+ [periplasm] ⇌ Butyrate (n-C4:0) [cytosol] + H+ [cytosol] | several | - | - | -
BZALt2pp: Benzaldehyde transport in via proton symport (periplasm) | H+ [periplasm] + Benzaldehyde [periplasm] → H+ [cytosol] + Benzaldehyde [cytosol] | several | - | - | -
CA2abcpp: Calcium transport via ABC system (periplasm) | ATP [cytosol] + H2O [cytosol] + Calcium [periplasm] → ADP [cytosol] + Calcium [cytosol] + H+ [cytosol] + Phosphate [cytosol] | several | 3.6.3.8 | WP_067561283.1 | -
CGLYabcpp: L-Cysteinylglycine (Cys-Gly) transport via ABC system (periplasm) | ATP [cytosol] + H2O [cytosol] + Cys-Gly [periplasm] → ADP [cytosol] + Cys-Gly [cytosol] + H+ [cytosol] + Phosphate [cytosol] | several | - | - | -
CHLabcpp: Choline transport via ABC system (periplasm) | ATP [cytosol] + H2O [cytosol] + Choline [periplasm] → ADP [cytosol] + Choline [cytosol] + H+ [cytosol] + Phosphate [cytosol] | several | - | (WP_070988017.1 and WP_070988019.1 and WP_070988023.1) or (WP_070988019.1 and WP_070988021.1 and WP_070988023.1) | -
CHLt2pp: Choline transport via proton symport (periplasm) | Choline [periplasm] + H+ [periplasm] → Choline [cytosol] + H+ [cytosol] | several | - | WP_067561281.1 or WP_067561313.1 | -
CO2tpp: CO2 transporter via diffusion (periplasm) | CO2 [periplasm] ⇌ CO2 [cytosol] | several | - | none (spontaneous) | -
DALAt2pp: D-alanine transport in via proton symport (periplasm) | D-Alanine [periplasm] + H+ [periplasm] → D-Alanine [cytosol] + H+ [cytosol] | several | - | - | -
ETOHtrpp: Ethanol reversible transport via diffusion (periplasm) | Ethanol [periplasm] ⇌ Ethanol [cytosol] | several | - | none (spontaneous) | -
FE2Gabcpp: Iron (II) transport via ABC system (GTP) (periplasm) | GTP [cytosol] + H2O [cytosol] + Fe2+ [periplasm] → Fe2+ [cytosol] + GDP [cytosol] + H+ [cytosol] + Phosphate [cytosol] | several | - | WP_067561184.1 | -
FE3Gabcpp: Iron (III) transport via ABC system (GTP) (periplasm) | GTP [cytosol] + H2O [cytosol] + Fe3+ [periplasm] → Fe3+ [cytosol] + GDP [cytosol] + H+ [cytosol] + Phosphate [cytosol] | several | - | WP_067561184.1 | -
FEENTERtpp: Enterochelin transport (secretion) | Enterochelin [cytosol] + H+ [periplasm] → H+ [cytosol] + Enterochelin [periplasm] | several | - | - | -
FOAMtrpp: Formamide transport | Formamide [cytosol] ⇌ Formamide [periplasm] | several | - | - | -
G3PEabcpp: Sn-glycerol-3-phosphoethanolamine transport via ABC system (periplasm) | ATP [cytosol] + H2O [cytosol] + Sn-Glycero-3-phosphoethanolamine [periplasm] → ADP [cytosol] + Sn-Glycero-3-phosphoethanolamine [cytosol] + H+ [cytosol] + Phosphate [cytosol] | several | - | - | -
GLCURt2rpp: D-glucuronate transport via proton symport, reversible (periplasm) | D-Glucuronate [periplasm] + H+ [periplasm] ⇌ D-Glucuronate [cytosol] + H+ [cytosol] | several | - | - | -
GLNabcpp: L-glutamine transport via ABC system (periplasm) | ATP [cytosol] + H2O [cytosol] + L-Glutamine [periplasm] → ADP [cytosol] + L-Glutamine [cytosol] + H+ [cytosol] + Phosphate [cytosol] | several | 3.6.3.21 | (WP_070987185.1 and WP_083330884.1 and WP_083330885.1) or (WP_070989087.1 and WP_083330884.1 and WP_083330885.1) or (WP_067561018.1 and WP_067561022.1 and WP_067561610.1 and WP_070987713.1 and WP_083330733.1) | -
GLUt2rpp: L-glutamate transport via proton symport, reversible (periplasm) | L-Glutamate [periplasm] + H+ [periplasm] ⇌ L-Glutamate [cytosol] + H+ [cytosol] | several | - | WP_067564074.1 | -
GLYC3Pt6pp: Glycerol-3-phosphate : phosphate antiporter (periplasm) | Phosphate [cytosol] + Glycerol 3-phosphate [periplasm] → Glycerol 3-phosphate [cytosol] + Phosphate [periplasm] | several | - | - | -
GLYCtpp: Glycerol transport via channel (periplasm) | Glycerol [cytosol] ⇌ Glycerol [periplasm] | several | - | none (spontaneous) | -
GLYt4pp: Glycine transport in via sodium symport (periplasm) | Glycine [periplasm] + Sodium [periplasm] → Glycine [cytosol] + Sodium [cytosol] | several | - | WP_067560588.1 | -
GTHRDabc2pp: Glutathione export via ABC system (cytoplasm to periplasm) | ATP [cytosol] + Reduced glutathione [cytosol] + H2O [cytosol] → ADP [cytosol] + H+ [cytosol] + Phosphate [cytosol] + Reduced glutathione [periplasm] | several | - | WP_067560909.1 and WP_067560912.1 | -
GUAtpp: Guanine transport via diffusion (periplasm) | Guanine [periplasm] ⇌ Guanine [cytosol] | several | - | - | -
H2Otpp: H2O transport via diffusion (periplasm) | H2O [periplasm] ⇌ H2O [cytosol] | several | - | none (spontaneous) | -
ICITt_kt: ICITt kt | H+ [periplasm] + Isocitrate [periplasm] ⇌ H+ [cytosol] + Isocitrate [cytosol] | several | - | - | -
K2L4Aabcpp: KDO(2)-lipid IV A transport via ABC system (periplasm) | ATP [cytosol] + H2O [cytosol] + KDO(2)-lipid IV(A) [cytosol] → ADP [cytosol] + H+ [cytosol] + Phosphate [cytosol] + KDO(2)-lipid IV(A) [periplasm] | several | - | WP_070988673.1 | -
LEUabcpp: L-leucine transport via ABC system (periplasm) | ATP [cytosol] + H2O [cytosol] + L-Leucine [periplasm] → ADP [cytosol] + H+ [cytosol] + L-Leucine [cytosol] + Phosphate [cytosol] | several | - | WP_067561018.1 and WP_067561022.1 and WP_067561610.1 and WP_070987713.1 and WP_083330733.1 | -
LYSabcpp: L-lysine transport via ABC system (periplasm) | ATP [cytosol] + H2O [cytosol] + L-Lysine [periplasm] → ADP [cytosol] + H+ [cytosol] + L-Lysine [cytosol] + Phosphate [cytosol] | several | 3.6.3.21 | (WP_067561437.1 and WP_067561438.1 and WP_067561439.1 and WP_083330822.1) or (WP_067561438.1 and WP_067561439.1 and WP_070987186.1 and WP_083330822.1) | -
MEOHtrpp: Methanol reversible transport via diffusion (periplasm) | Methanol [periplasm] ⇌ Methanol [cytosol] | several | - | none (spontaneous) | -
NO3t2pp: Nitrate transport in via proton symport (periplasm) | H+ [periplasm] + Nitrate [periplasm] → H+ [cytosol] + Nitrate [cytosol] | several | - | WP_070988238.1 | -
OAAt2_2pp: Oxaloacetate transport via proton symport 2 H  periplasm | 2 H+ [periplasm] + Oxaloacetate [periplasm] → 2 H+ [cytosol] + Oxaloacetate [cytosol] | several | - | - | -
PA120abcpp: Phosphatidate transport via ABC system (n-C12:0, periplasm) | ATP [cytosol] + H2O [cytosol] + 1,2-didodecanoyl-sn-glycerol 3-phosphate [cytosol] → ADP [cytosol] + H+ [cytosol] + Phosphate [cytosol] + 1,2-didodecanoyl-sn-glycerol 3-phosphate [periplasm] | several | - | WP_070988673.1 | -
PA140abcpp: Phosphatidate transport via ABC system (n-C14:0, periplasm) | ATP [cytosol] + H2O [cytosol] + 1,2-ditetradecanoyl-sn-glycerol 3-phosphate [cytosol] → ADP [cytosol] + H+ [cytosol] + Phosphate [cytosol] + 1,2-ditetradecanoyl-sn-glycerol 3-phosphate [periplasm] | several | - | WP_070988673.1 | -
PA141abcpp: Phosphatidate transport via ABC system (n-C14:1, periplasm) | ATP [cytosol] + H2O [cytosol] + 1,2-ditetradec-7-enoyl-sn-glycerol 3-phosphate [cytosol] → ADP [cytosol] + H+ [cytosol] + Phosphate [cytosol] + 1,2-ditetradec-7-enoyl-sn-glycerol 3-phosphate [periplasm] | several | - | WP_070988673.1 | -
PA160abcpp: Phosphatidate transport via ABC system (n-C16:0, periplasm) | ATP [cytosol] + H2O [cytosol] + 1,2-dihexadecanoyl-sn-glycerol 3-phosphate [cytosol] → ADP [cytosol] + H+ [cytosol] + Phosphate [cytosol] + 1,2-dihexadecanoyl-sn-glycerol 3-phosphate [periplasm] | several | - | WP_070988673.1 | -
PA161abcpp: Phosphatidate transport via ABC system (n-C16:1, periplasm) | ATP [cytosol] + H2O [cytosol] + 1,2-dihexadec-9-enoyl-sn-glycerol 3-phosphate [cytosol] → ADP [cytosol] + H+ [cytosol] + Phosphate [cytosol] + 1,2-dihexadec-9-enoyl-sn-glycerol 3-phosphate [periplasm] | several | - | WP_070988673.1 | -
PA180abcpp: Phosphatidate transport via ABC system (n-C18:0, periplasm) | ATP [cytosol] + H2O [cytosol] + 1,2-dioctadecanoyl-sn-glycerol 3-phosphate [cytosol] → ADP [cytosol] + H+ [cytosol] + Phosphate [cytosol] + 1,2-dioctadecanoyl-sn-glycerol 3-phosphate [periplasm] | several | - | WP_070988673.1 | -
PA181abcpp: Phosphatidate transport via ABC system (n-C18:1, periplasm) | ATP [cytosol] + H2O [cytosol] + 1,2-dioctadec-11-enoyl-sn-glycerol 3-phosphate [cytosol] → ADP [cytosol] + H+ [cytosol] + Phosphate [cytosol] + 1,2-dioctadec-11-enoyl-sn-glycerol 3-phosphate [periplasm] | several | - | WP_070988673.1 | -
PACt3: Phenylacetic acid transport via sodium symport MSF | Sodium [periplasm] + Phenylacetic acid [periplasm] ⇌ Sodium [cytosol] + Phenylacetic acid [cytosol] | several | - | - | -
PE120abcpp: Phosphatidylethanolamine transport via ABC system (n-C12:0, periplasm) | ATP [cytosol] + H2O [cytosol] + Phosphatidylethanolamine (didodecanoyl, n-C12:0) [cytosol] → ADP [cytosol] + H+ [cytosol] + Phosphate [cytosol] + Phosphatidylethanolamine (didodecanoyl, n-C12:0) [periplasm] | several | - | WP_070988673.1 | -
PE140abcpp: Phosphatidylethanolamine transport via ABC system (n-C14:0, periplasm) | ATP [cytosol] + H2O [cytosol] + Phosphatidylethanolamine (ditetradecanoyl, n-C14:0) [cytosol] → ADP [cytosol] + H+ [cytosol] + Phosphate [cytosol] + Phosphatidylethanolamine (ditetradecanoyl, n-C14:0) [periplasm] | several | - | WP_070988673.1 | -
PE141abcpp: Phosphatidylethanolamine transport via ABC system (n-C14:1, periplasm) | ATP [cytosol] + H2O [cytosol] + Phosphatidylethanolamine (ditetradec-7-enoyl, n-C14:1) [cytosol] → ADP [cytosol] + H+ [cytosol] + Phosphate [cytosol] + Phosphatidylethanolamine (ditetradec-7-enoyl, n-C14:1) [periplasm] | several | - | WP_070988673.1 | -
PE160abcpp: Phosphatidylethanolamine transport via ABC system (n-C16:0, periplasm) | ATP [cytosol] + H2O [cytosol] + Phosphatidylethanolamine (dihexadecanoyl, n-C16:0) [cytosol] → ADP [cytosol] + H+ [cytosol] + Phosphate [cytosol] + Phosphatidylethanolamine (dihexadecanoyl, n-C16:0) [periplasm] | several | - | WP_070988673.1 | -
PE161abcpp: Phosphatidylethanolamine transport via ABC system (n-C16:1, periplasm) | ATP [cytosol] + H2O [cytosol] + Phosphatidylethanolamine (dihexadec-9enoyl, n-C16:1) [cytosol] → ADP [cytosol] + H+ [cytosol] + Phosphate [cytosol] + Phosphatidylethanolamine (dihexadec-9enoyl, n-C16:1) [periplasm] | several | - | WP_070988673.1 | -
PE180abcpp: Phosphatidylethanolamine transport via ABC system (n-C18:0, periplasm) | ATP [cytosol] + H2O [cytosol] + Phosphatidylethanolamine (dioctadecanoyl, n-C18:0) [cytosol] → ADP [cytosol] + H+ [cytosol] + Phosphate [cytosol] + Phosphatidylethanolamine (dioctadecanoyl, n-C18:0) [periplasm] | several | - | WP_070988673.1 | -
PE181abcpp: Phosphatidylethanolamine transport via ABC system (n-C18:1, periplasm) | ATP [cytosol] + H2O [cytosol] + Phosphatidylethanolamine (dioctadec-11-enoyl, n-C18:1) [cytosol] → ADP [cytosol] + H+ [cytosol] + Phosphate [cytosol] + Phosphatidylethanolamine (dioctadec-11-enoyl, n-C18:1) [periplasm] | several | - | WP_070988673.1 | -
PG120abcpp: Phosphatidylglycerol transport via ABC system (n-C12:0, periplasm) | ATP [cytosol] + H2O [cytosol] + Phosphatidylglycerol (didodecanoyl, n-C12:0) [cytosol] → ADP [cytosol] + H+ [cytosol] + Phosphate [cytosol] + Phosphatidylglycerol (didodecanoyl, n-C12:0) [periplasm] | several | - | WP_070988673.1 | -
PG140abcpp: Phosphatidylglycerol transport via ABC system (n-C14:0, periplasm) | ATP [cytosol] + H2O [cytosol] + Phosphatidylglycerol (ditetradecanoyl, n-C14:0) [cytosol] → ADP [cytosol] + H+ [cytosol] + Phosphate [cytosol] + Phosphatidylglycerol (ditetradecanoyl, n-C14:0) [periplasm] | several | - | WP_070988673.1 | -
PG141abcpp: Phosphatidylglycerol transport via ABC system (n-C14:1, periplasm) | ATP [cytosol] + H2O [cytosol] + Phosphatidylglycerol (ditetradec-7-enoyl, n-C14:1) [cytosol] → ADP [cytosol] + H+ [cytosol] + Phosphate [cytosol] + Phosphatidylglycerol (ditetradec-7-enoyl, n-C14:1) [periplasm] | several | - | WP_070988673.1 | -
PG160abcpp: Phosphatidylglycerol transport via ABC system (n-C16:0, periplasm) | ATP [cytosol] + H2O [cytosol] + Phosphatidylglycerol (dihexadecanoyl, n-C16:0) [cytosol] → ADP [cytosol] + H+ [cytosol] + Phosphate [cytosol] + Phosphatidylglycerol (dihexadecanoyl, n-C16:0) [periplasm] | several | - | WP_070988673.1 | -
PG161abcpp: Phosphatidylglycerol transport via ABC system (n-C16:1, periplasm) | ATP [cytosol] + H2O [cytosol] + Phosphatidylglycerol (dihexadec-9-enoyl, n-C16:1) [cytosol] → ADP [cytosol] + H+ [cytosol] + Phosphate [cytosol] + Phosphatidylglycerol (dihexadec-9-enoyl, n-C16:1) [periplasm] | several | - | WP_070988673.1 | -
PG180abcpp: Phosphatidylglycerol transport via ABC system (n-C18:0, periplasm) | ATP [cytosol] + H2O [cytosol] + Phosphatidylglycerol (dioctadecanoyl, n-C18:0) [cytosol] → ADP [cytosol] + H+ [cytosol] + Phosphate [cytosol] + Phosphatidylglycerol (dioctadecanoyl, n-C18:0) [periplasm] | several | - | WP_070988673.1 | -
PG181abcpp: Phosphatidylglycerol transport via ABC system (n-C18:1, periplasm) | ATP [cytosol] + H2O [cytosol] + Phosphatidylglycerol (dioctadec-11-enoyl, n-C18:1) [cytosol] → ADP [cytosol] + H+ [cytosol] + Phosphate [cytosol] + Phosphatidylglycerol (dioctadec-11-enoyl, n-C18:1) [periplasm] | several | - | WP_070988673.1 | -
PGP120abcpp: Phosphatidylglycerophosphate transport via ABC system (n-C12:0, periplasm) | ATP [cytosol] + H2O [cytosol] + Phosphatidylglycerophosphate (didodecanoyl, n-C12:0) [cytosol] → ADP [cytosol] + H+ [cytosol] + Phosphate [cytosol] + Phosphatidylglycerophosphate (didodecanoyl, n-C12:0) [periplasm] | several | - | WP_070988673.1 | -
PGP140abcpp: Phosphatidylglycerophosphate transport via ABC system (n-C14:0, periplasm) | ATP [cytosol] + H2O [cytosol] + Phosphatidylglycerophosphate (ditetradecanoyl, n-C14:0) [cytosol] → ADP [cytosol] + H+ [cytosol] + Phosphate [cytosol] + Phosphatidylglycerophosphate (ditetradecanoyl, n-C14:0) [periplasm] | several | - | WP_070988673.1 | -
PGP141abcpp: Phosphatidylglycerophosphate transport via ABC system (n-C14:1, periplasm) | ATP [cytosol] + H2O [cytosol] + Phosphatidylglycerophosphate (ditetradec-7-enoyl, n-C14:1) [cytosol] → ADP [cytosol] + H+ [cytosol] + Phosphate [cytosol] + Phosphatidylglycerophosphate (ditetradec-7-enoyl, n-C14:1) [periplasm] | several | - | WP_070988673.1 | -
PGP160abcpp: Phosphatidylglycerophosphate transport via ABC system (n-C16:0, periplasm) | ATP [cytosol] + H2O [cytosol] + Phosphatidylglycerophosphate (dihexadecanoyl, n-C16:0) [cytosol] → ADP [cytosol] + H+ [cytosol] + Phosphate [cytosol] + Phosphatidylglycerophosphate (dihexadecanoyl, n-C16:0) [periplasm] | several | - | WP_070988673.1 | -
PGP161abcpp: Phosphatidylglycerophosphate transport via ABC system (n-C16:1, periplasm) | ATP [cytosol] + H2O [cytosol] + Phosphatidylglycerophosphate (dihexadec-9-enoyl, n-C16:1) [cytosol] → ADP [cytosol] + H+ [cytosol] + Phosphate [cytosol] + Phosphatidylglycerophosphate (dihexadec-9-enoyl, n-C16:1) [periplasm] | several | - | WP_070988673.1 | -
PGP180abcpp: Phosphatidylglycerophosphate transport via ABC system (n-C18:0, periplasm) | ATP [cytosol] + H2O [cytosol] + Phosphatidylglycerophosphate (dioctadecanoyl, n-C18:0) [cytosol] → ADP [cytosol] + H+ [cytosol] + Phosphate [cytosol] + Phosphatidylglycerophosphate (dioctadecanoyl, n-C18:0) [periplasm] | several | - | WP_070988673.1 | -
PGP181abcpp: Phosphatidylglycerophosphate transport via ABC system (n-C18:1, periplasm) | ATP [cytosol] + H2O [cytosol] + Phosphatidylglycerophosphate (dioctadec-11-enoyl, n-C18:1) [cytosol] → ADP [cytosol] + H+ [cytosol] + Phosphate [cytosol] + Phosphatidylglycerophosphate (dioctadec-11-enoyl, n-C18:1) [periplasm] | several | - | WP_070988673.1 | -
PNTOt4pp: Pantothenate sodium symporter (periplasm) | Sodium [periplasm] + (R)-Pantothenate [periplasm] → Sodium [cytosol] + (R)-Pantothenate [cytosol] | several | - | WP_070988160.1 | -
PPA_1pp: Inorganic diphosphatase (one proton translocation) (periplasm) | H2O [cytosol] + Diphosphate [cytosol] → 2 Phosphate [cytosol] + H+ [periplasm] | several | 3.6.1.1 | WP_075109890.1 | -
PPAt4pp: Na+/Propionate symporter (periplasm) | Sodium [periplasm] + Propionate (n-C3:0) [periplasm] → Sodium [cytosol] + Propionate (n-C3:0) [cytosol] | several | - | WP_083330809.1 | -
PROabcpp: L-proline transport via ABC system (periplasm) | ATP [cytosol] + H2O [cytosol] + L-Proline [periplasm] → ADP [cytosol] + H+ [cytosol] + Phosphate [cytosol] + L-Proline [cytosol] | several | - | (WP_070988017.1 and WP_070988019.1 and WP_070988023.1) or (WP_070988019.1 and WP_070988021.1 and WP_070988023.1) or (WP_067561018.1 and WP_067561022.1 and WP_067561610.1 and WP_070987713.1 and WP_083330733.1) | -
PROGLYabcpp: L-Prolinylglycine (Pro-Gly) transport via ABC system (periplasm) | ATP [cytosol] + H2O [cytosol] + L-Prolinylglycine [periplasm] → ADP [cytosol] + H+ [cytosol] + Phosphate [cytosol] + L-Prolinylglycine [cytosol] | several | - | - | -
PROt4pp: Na+/Proline-L symporter (periplasm) | Sodium [periplasm] + L-Proline [periplasm] → Sodium [cytosol] + L-Proline [cytosol] | several | - | WP_083330809.1 | -
PTRCabcpp: Putrescine transport via ABC system (periplasm) | ATP [cytosol] + H2O [cytosol] + Putrescine [periplasm] → ADP [cytosol] + H+ [cytosol] + Phosphate [cytosol] + Putrescine [cytosol] | several | 3.6.3.31 | WP_067564259.1 or (WP_067563460.1 and WP_067563466.1 and WP_070989747.1 and WP_083331045.1) or (WP_070988527.1 and WP_070988579.1 and WP_070988879.1 and WP_070988880.1) or (WP_070988579.1 and WP_070988879.1 and WP_070988880.1 and WP_083330873.1) | -
SERt2rpp: L-serine reversible transport via proton symport (periplasm) | H+ [periplasm] + L-Serine [periplasm] ⇌ H+ [cytosol] + L-Serine [cytosol] | several | - | - | -
SPMDabcpp: Spermidine transport via ABC system (periplasm) | ATP [cytosol] + H2O [cytosol] + Spermidine [periplasm] → ADP [cytosol] + H+ [cytosol] + Phosphate [cytosol] + Spermidine [cytosol] | several | 3.6.3.31 | (WP_067563460.1 and WP_067563466.1 and WP_070989747.1 and WP_083331045.1) or (WP_070988527.1 and WP_070988579.1 and WP_070988879.1 and WP_070988880.1) or (WP_070988579.1 and WP_070988879.1 and WP_070988880.1 and WP_083330873.1) | -
ASO4rt2rpp: Arsenate reversible transport via symport (periplasm) | H+ [periplasm] + Arsenate [periplasm] ⇌ Arsenate [cytosol] + H+ [cytosol] | several | - | - | -
ASO4t4pp: Arsenate transporter via sodium antiport (periplasm) | Arsenate [cytosol] + Sodium [periplasm] → Sodium [cytosol] + Arsenate [periplasm] | several | - | WP_070988283.1 | -
CYSabc2pp: L-cysteine export via ABC system (cytoplasm to periplasm) | ATP [cytosol] + L-Cysteine [cytosol] + H2O [cytosol] → ADP [cytosol] + H+ [cytosol] + Phosphate [cytosol] + L-Cysteine [periplasm] | several | 3.6.3.21 | WP_067560909.1 and WP_067560912.1 | -
CYSabcpp: L-cysteine uptake via ABC system (periplasm) | ATP [cytosol] + H2O [cytosol] + L-Cysteine [periplasm] → ADP [cytosol] + L-Cysteine [cytosol] + H+ [cytosol] + Phosphate [cytosol] | several | 3.6.3.21 | - | -
CYStpp: L-cysteine export via facilitated transport | L-Cysteine [cytosol] → L-Cysteine [periplasm] | several | - | WP_067561382.1 | -
DARBt2rpp: D-arabinose transport via proton symport (periplasm) | H+ [periplasm] + D Arabinose [periplasm] → H+ [cytosol] + D Arabinose [cytosol] | several | - | - | -
DARBt3ipp: D-arabinose transport via proton antiport (periplasm) | H+ [periplasm] + D Arabinose [cytosol] → H+ [cytosol] + D Arabinose [periplasm] | several | - | - | -
FORt2pp: Formate transport via proton symport (uptake only, periplasm) | Formate [periplasm] + H+ [periplasm] → Formate [cytosol] + H+ [cytosol] | several | - | WP_083330721.1 | -
FORtppi: Formate transport via diffusion (cytoplasm to periplasm) | Formate [cytosol] → Formate [periplasm] | several | - | WP_083330721.1 | -
OXFOt4pp: Oxalate:Formate antiporter (periplasm) | Formate [cytosol] + Oxalate [periplasm] ⇌ Oxalate [cytosol] + Formate [periplasm] | several | - | - | -
INDOLEt2pp: Indole transport via proton symport, irreversible (periplasm) | H+ [cytosol] + Indole [cytosol] → H+ [periplasm] + Indole [periplasm] | several | - | WP_070987894.1 or (WP_070987892.1 and WP_070987894.1) | -
INDOLEt2rpp: Indole transport via proton symport, reversible (periplasm) | H+ [periplasm] + Indole [periplasm] ⇌ H+ [cytosol] + Indole [cytosol] | several | - | - | -

Genes: WP_070989836.1, WP_067561018.1, WP_067561022.1, WP_067561610.1, WP_070987713.1, WP_083330733.1, WP_067560588.1, WP_067561437.1, WP_067561438.1, WP_067561439.1, WP_083330822.1, WP_070988283.1, WP_067564074.1, WP_067561283.1, WP_070988017.1, WP_070988019.1, WP_070988023.1, WP_070988021.1, WP_067561281.1, WP_067561313.1, WP_067560909.1, WP_067560912.1, WP_067561382.1, WP_067561184.1, WP_083330721.1, WP_070987185.1, WP_083330884.1, WP_083330885.1, WP_070989087.1, WP_070987894.1, WP_070987892.1, WP_070988673.1, WP_070987186.1, WP_070988238.1, WP_070988160.1, WP_075109890.1, WP_083330809.1, WP_067564259.1, WP_067563460.1, WP_067563466.1, WP_070989747.1, WP_083331045.1, WP_070988527.1, WP_070988579.1, WP_070988879.1, WP_070988880.1, WP_083330873.1